A KEGG organism pathway
Organism: Indicator indicator (greater honeyguide) (Eukaryotes > Animals > Birds > other Telluraves)
Derived from the reference map by orthology, which does not show that the pathway is active here.
Only part of this genome's gene assignments is listed here.

[Reactions]
2-Aminoethylphosphonate => CMP-2-aminoethylphosphonate. CTP + 2-Aminoethylphosphonate <=> Diphosphate + CMP-2-aminoethylphosphonate (R04247, EC 2.7.7.14). Catalysed by ethanolamine-phosphate cytidylyltransferase: PCYT2 (128976431).
N-Trimethyl-2-aminoethylphosphonate => CMP-N-trimethyl-2-aminoethylphosphonate. CTP + N-Trimethyl-2-aminoethylphosphonate <=> Diphosphate + CMP-N-trimethyl-2-aminoethylphosphonate (R02590, EC 2.7.7.15). Catalysed by choline-phosphate cytidylyltransferase: PCYT1B (128970148), PCYT1A (128970488).

This pathway is Phosphonate and phosphinate metabolism - Indicator indicator (greater honeyguide).
KEGG pathway iin00440
Class: Metabolism > Metabolism of other amino acids
